One subsystem of KBase model GCF_000340825.1, a genome-scale metabolic model of Candidatus Kinetoplastidibacterium crithidiae TCC036E: 19 reactions and 17 genes.
The model file names no subsystems; reactions are grouped by the subsystem or pathway that their identifiers have in BiGG, VMH, KEGG or MetaCyc, so a group may be only a fragment of its pathway.

1. ATP:shikimate 3-phosphotransferase, EC 2.7.1.71
   ATP + Shikimate <=> ADP + H+ + 3-phosphoshikimate  (cytosol)
   Genes: CDEE_RS03620

2. Phosphoenolpyruvate:3-phosphoshikimate 5-O-(1-carboxyvinyl)-transferase, EC 2.5.1.19
   Phosphoenolpyruvate + 3-phosphoshikimate <=> Phosphate + 5-O--1-Carboxyvinyl-3-phosphoshikimate  (cytosol)
   Genes: CDEE_RS02230

3. 5-O-(1-Carboxyvinyl)-3-phosphoshikimate phosphate-lyase (chorismate-forming), EC 4.2.3.5
   5-O--1-Carboxyvinyl-3-phosphoshikimate => Phosphate + Chorismate  (cytosol)
   Genes: CDEE_RS01160

4. Chorismate pyruvate-lyase (amino-accepting), EC 4.1.3.27
   L-Glutamine + Chorismate => Pyruvate + L-Glutamate + H+ + Anthranilate  (cytosol)
   Genes: CDEE_RS00210 and CDEE_RS00215

5. N-(5-Phospho-D-ribosyl)anthranilate:pyrophosphate phosphoribosyl-transferase, EC 2.4.2.18
   Anthranilate + PRPP => PPi + H+ + N-5-phosphoribosyl-anthranilate  (cytosol)
   Genes: CDEE_RS00205

6. N-(5-Phospho-beta-D-ribosyl)anthranilate ketol-isomerase, EC 5.3.1.24
   N-5-phosphoribosyl-anthranilate <=> 1-(2-carboxyphenylamino)-1-deoxyribulose 5-phosphate  (cytosol)
   Genes: CDEE_RS01190

7. 1-(2-Carboxyphenylamino)-1-deoxy-D-ribulose-5-phosphate carboxy-lyase(cyclizing), EC 4.1.1.48
   H+ + 1-(2-carboxyphenylamino)-1-deoxyribulose 5-phosphate => H2O + CO2 + Indoleglycerol phosphate  (cytosol)
   Genes: CDEE_RS00200

8. (1S,2R)-1-C-(indol-3-yl)glycerol 3-phosphate D-glyceraldehyde-3-phosphate-lyase, EC 4.1.2.8, 4.2.1.20
   Indoleglycerol phosphate <=> Glyceraldehyde3-phosphate + indol  (cytosol)
   Genes: CDEE_RS02455 and CDEE_RS02450

9. L-serine hydro-lyase (adding indole; L-tryptophan-forming), EC 4.2.1.122, 4.2.1.20
   L-Serine + indol => H2O + L-Tryptophan  (cytosol)
   Genes: CDEE_RS02455 and CDEE_RS02450

10. chorismate pyruvate-lyase (amino-accepting; anthranilate-forming), EC 4.1.3.27
   NH3 + Chorismate => H2O + Pyruvate + H+ + Anthranilate  (cytosol)
   Genes: CDEE_RS00210 and CDEE_RS00215

11. Chorismate pyruvatemutase, EC 5.4.99.5
   Chorismate => Prephenate  (cytosol)

12. Prephenate:NAD+ oxidoreductase(decarboxylating), EC 1.3.1.12
   NAD + Prephenate => NADH + CO2 + p-hydroxyphenylpyruvate  (cytosol)
   Genes: CDEE_RS02235

13. Prephenate:NADP+ oxidoreductase(decarboxylating), EC 1.3.1.13
   NADP + Prephenate => NADPH + CO2 + p-hydroxyphenylpyruvate  (cytosol)
   Genes: CDEE_RS02235

14. prephenate hydro-lyase (decarboxylating; phenylpyruvate-forming), EC 4.2.1.51, 4.2.1.91
   H+ + Prephenate => H2O + CO2 + Phenylpyruvate  (cytosol)
   Genes: CDEE_RS02245

15. L-arogenate:2-oxoglutarate aminotransferase, EC 2.6.1.57, 2.6.1.78
   Oxaloacetate + Pretyrosine <=> L-Aspartate + Prephenate  (cytosol)
   Genes: CDEE_RS02240

16. Shikimate:NADP+ 3-oxidoreductase, EC 1.1.1.25, 1.1.1.282
   NADP + Shikimate <=> NADPH + H+ + 3-Dehydroshikimate  (cytosol)
   Genes: CDEE_RS03230

17. Phosphoenolpyruvate:D-erythrose-4-phosphate C-(1-carboxyvinyl)transferase (phosphate hydrolysing, 2-carboxy-2-oxoethyl-forming), EC 2.5.1.54, 4.1.2.15
   H2O + Phosphoenolpyruvate + D-Erythrose4-phosphate => Phosphate + DAHP  (cytosol)
   Genes: CDEE_RS01915

18. 2-Dehydro-3-deoxy-D-arabino-heptonate 7-phosphate phosphate-lyase (cyclyzing), EC 4.2.3.4
   DAHP => Phosphate + 5-Dehydroquinate  (cytosol)
   Genes: CDEE_RS03615

19. 3-Dehydroquinate hydro-lyase, EC 4.2.1.10
   5-Dehydroquinate => H2O + 3-Dehydroshikimate  (cytosol)
   Genes: CDEE_RS03220

Subsystem: Phenylalanine, tyrosine and tryptophan biosynthesis